Organism: Streptomyces paromomycinus. Proteins placed by automatic annotation (unreviewed entries).

Member: trehalose-phosphatase (EC 3.1.3.12). Genes: GKJPGBOP_03399 (A0A401W319)
  alpha,alpha-trehalose 6-phosphate + H2O = alpha,alpha-trehalose + phosphate [RHEA:23420]
Other members. Genes: GKJPGBOP_01802 (A0A401VYI5)

Pathway: trehalose biosynthesis (glycan biosynthesis) in Streptomyces paromomycinus.
